One subsystem of EMBL GEMs Streptomyces himastatinicus ATCC 53653, a genome-scale metabolic model of Streptomyces himastatinicus ATCC 53653: 7 reactions and 11 genes.
The model file names no subsystems; reactions are grouped by the subsystem or pathway that their identifiers have in BiGG, VMH, KEGG or MetaCyc, so a group may be only a fragment of its pathway.

1. Allantoinase, EC 3.5.2.5
   Allantoin + H2O => Allantoate + H+  (cytosol)
   Genes: WP_009712313.1 or WP_009715738.1 or WP_009719611.1 or WP_009719871.1 or WP_009721081.1

2. GLYCL 2, EC 2.1.2.10
   CO2 + 5,10-Methylenetetrahydrofolate + Nicotinamide adenine dinucleotide - reduced + Ammonium => Glycine + Nicotinamide adenine dinucleotide + 5,6,7,8-Tetrahydrofolate  (cytosol)
   Genes: WP_009714871.1 or WP_039936199.1

3. Carboxylic acid dissociation
   CO2 + H2O <=> Carbonic acid  (cytosol)
   Genes: WP_009712963.1 or WP_009716049.1

4. Nitric oxide dioxygenase, EC 1.14.12.17
   Nicotinamide adenine dinucleotide - reduced + 2 Nitric oxide + 2 O2 => H+ + Nicotinamide adenine dinucleotide + 2 Nitrate  (cytosol)
   Genes: WP_039940244.1

5. Ferredoxin-nitrate reductase, EC 1.7.7.2
   2 H+ + Nitrate + 2 Reduced ferredoxin => H2O + Nitrite + 2 Oxidized ferredoxin  (cytosol)
   Genes: WP_009716363.1

6. Nitric oxide dioxygenase, EC 1.14.12.17
   Nicotinamide adenine dinucleotide phosphate - reduced + 2 Nitric oxide + 2 O2 => H+ + Nicotinamide adenine dinucleotide phosphate + 2 Nitrate  (cytosol)
   Genes: WP_039940244.1

7. Ureidoglycolate hydrolase, EC 3.5.3.19
   2 H+ + H2O + (-)-Ureidoglycolate => CO2 + Glyoxylate + 2 Ammonium  (cytosol)

Genes: WP_009712313.1, WP_009715738.1, WP_009719611.1, WP_009719871.1, WP_009721081.1, WP_009714871.1, WP_039936199.1, WP_009712963.1, WP_009716049.1, WP_009716363.1, WP_039940244.1

Subsystem: Nitrogen metabolism